# Sulfur metabolism - Dipodomys ordii (Ord's kangaroo rat)
KEGG pathway dord00920
Organism: Dipodomys ordii (Ord's kangaroo rat) (Eukaryotes > Animals > Mammals > Rodents)
Derived from the reference map by orthology, which does not show that the pathway is active here.
Class: Metabolism > Energy metabolism

Sulfur is an essential element for life and the metabolism of organic sulfur compounds plays an important role in the global sulfur cycle. Sulfur occurs in various oxidation states ranging from +6 in sulfate to -2 in sulfide (H2S). Sulfate reduction can occur in both an energy consuming assimilatory pathway and an energy producing dissimilatory pathway. The assimilatory pathway, which is found in a wide range of organisms, produces reduced sulfur compounds for the biosynthesis of S-containing amino acids and does not lead to direct excretion of sulfide. In the dissimilatory pathway, which is restricted to obligatory anaerobic bacterial and archaeal lineages, sulfate (or sulfur) is the terminal electron acceptor of the respiratory chain producing large quantities of inorganic sulfide. Both pathways start from the activation of sulfate by reaction with ATP to form adenylyl sulfate (APS). In the assimilatory pathway APS is converted to 3'-phosphoadenylyl sulfate (PAPS) and then reduced to sulfite, and sulfite is further reduced to sulfide by the assimilatory sulfite reductase. In the dissimilatory pathway APS is directly reduced to sulfite, and sulfite is further reduced to sulfide by the dissimilatory sulfite reductase. The capacity for oxidation of sulfur is quite widespread among bacteria and archaea, comprising phototrophs and chemolithoautotrophs. The SOX (sulfur-oxidation) system is a well-known sulfur oxidation pathway and is found in both photosynthetic and non-photosynthetic sulfur-oxidizing bacteria. Green sulfur bacteria and purple sulfur bacteria carry out anoxygenic photosynthesis with reduced sulfur compounds such as sulfide and elemental sulfur, as well as thiosulfate (in some species with the SOX system), as the electron donor for photoautotrophic growth. In some chemolithoautotrophic sulfur oxidizers (such as Thiobacillus denitrificans), it has been suggested that dissimilatory sulfur reduction enzymes operate in the reverse direction, forming a sulfur oxidation pathway from sulfite to APS and then to sulfate.

Reactions:
* Sulfate <=> Adenylyl sulfate. ATP + Sulfate <=> Diphosphate + Adenylyl sulfate (R00529, EC 2.7.7.4). Catalysed by 3'-phosphoadenosine 5'-phosphosulfate synthase: Papss2 (105986358), Papss1 (105991221).
* Adenylyl sulfate => 3'-Phosphoadenylyl sulfate. ATP + Adenylyl sulfate <=> ADP + 3'-Phosphoadenylyl sulfate (R00509, EC 2.7.1.25). Catalysed by 3'-phosphoadenosine 5'-phosphosulfate synthase: Papss2, Papss1.
* 3'-Phosphoadenylyl sulfate => Adenylyl sulfate. 3'-Phosphoadenylyl sulfate + H2O <=> Adenylyl sulfate + Orthophosphate (R00508, EC 3.1.3.7). Catalysed by 3'(2'), 5'-bisphosphate nucleotidase: Bpnt1 (105984978); Golgi-resident PAP phosphatase: Bpnt2 (105980532).
* Sulfite => Sulfate. Sulfite + Oxygen + H2O <=> Sulfate + Hydrogen peroxide (R00533, EC 1.8.3.1). Catalysed by sulfite oxidase: Suox (105990434).
* Hydrogen sulfide => S-Sulfanylglutathione. Hydrogen sulfide + Glutathione + Quinone <=> S-Sulfanylglutathione + Hydroquinone (R11929, EC 1.8.5.8). Catalysed by eukaryotic sulfide quinone oxidoreductase: Sqor (105981212).
* S-Sulfanylglutathione => Sulfite. S-Sulfanylglutathione + Oxygen + H2O <=> Glutathione + Sulfite (R08678, EC 1.13.11.18). Catalysed by sulfur dioxygenase: Ethe1 (105998037).
* Methanethiol => Hydrogen sulfide. Methanethiol + Oxygen + H2O <=> Hydrogen sulfide + Formaldehyde + Hydrogen peroxide (R01851, EC 1.8.3.4). Catalysed by methanethiol oxidase: Selenbp1 (105984945).
* Thiosulfate => Sulfite. Thiosulfate + Cyanide ion <=> Sulfite + Thiocyanate (R01931, EC 2.8.1.1). Catalysed by thiosulfate/3-mercaptopyruvate sulfurtransferase: Tst (105992082), Mpst (105992083).
